Organism: Geobacter argillaceus. Proteins placed by automatic annotation (unreviewed entries).

Member: cytochrome-c oxidase (EC 7.1.1.9). Genes: JN12_02248 (A0A562VM84)
  4 Fe(II)-[cytochrome c] + O2 + 8 H(+)(in) = 4 Fe(III)-[cytochrome c] + 2 H2O + 4 H(+)(out) [RHEA:11436]

Pathway: oxidative phosphorylation (energy metabolism) in Geobacter argillaceus.
